[NiFe] hydrogenase maturation in Pseudonocardia endophytica

Class: Protein modification. Proteins placed by automatic annotation (unreviewed entries).

Member. Genes: EV378_6319 (A0A4R1HKB1)
  C-terminal L-cysteinyl-[HypE protein] + carbamoyl phosphate + ATP + H2O = C-terminal S-carboxamide-L-cysteinyl-[HypE protein] + AMP + phosphate + diphosphate + H(+) [RHEA:55636]
